Organism: Caryophanon tenue. Proteins placed by automatic annotation (unreviewed entries).

Sub-pathway: glutaryl-CoA from L-lysine
Step 6 of 6: dihydrolipoyllysine-residue succinyltransferase (EC 2.3.1.61). Genes: A6M13_02340 (A0A1C0YNG6)
  N(6)-[(R)-dihydrolipoyl]-L-lysyl-[protein] + succinyl-CoA = N(6)-[(R)-S(8)-succinyldihydrolipoyl]-L-lysyl-[protein] + CoA [RHEA:15213]

Pathway: L-lysine degradation via saccharopine pathway (amino-acid degradation) in Caryophanon tenue.
